A KEGG organism pathway
Organism: Streptomyces coelicolor (Prokaryotes > Bacteria > Actinomycetota > Streptomyces)
Genes are placed on KEGG's reference pathway by orthology. The organism may not use every step.

Genes:
SCH35.52 (SCO3672): putative cell surface biosynthesis associated protein [K02851; EC 2.7.8.33, 2.7.8.35]
2SC6G5.09 (SCO5365): putative transferase [K02851; EC 2.7.8.33, 2.7.8.35]

The pathway described above: O-Antigen repeat unit biosynthesis - Streptomyces coelicolor
KEGG pathway sco00542
Class: Metabolism > Glycan biosynthesis and metabolism

O-antigen is a repetitive glycan polymer synthesized as the most variable part in the lipopolysaccharide (LPS) biosynthesis (map00541). Structural diversity of O-antigen repeat units results from genetic diversity as summarized here for completely sequenced Escherichia coli genomes, many of which are for pathogenic strains.
